Target: Sdcbp
Organism: Mus musculus (translated from human by orthology)
Identifier: O08992
Protein name: Syntenin-1

Regulation collected from pathway and interaction resources:
Src (Proto-oncogene tyrosine-protein kinase Src) acts on Sdcbp [Adhesome, PhosphoSite, REACH, RLIMS-P, Sparser, iPTMnet; PMID 18832467, 22349701, 33732417, 27578500, 29109268]
Ulk1 acts on Sdcbp [HPRD, Lit-BM-17, PhosphoPoint, PhosphoSite, iPTMnet; PMID 15014045, 21949238]
Aurka (Aurora kinase A) acts on Sdcbp [PhosphoSite; PMID 32572158]
Ephb2 (Ephrin type-B receptor 2) acts on Sdcbp [HPRD, PhosphoPoint; PMID 9883737]
Signalling regulators without a cited paper, each acts on Sdcbp: Epha7 [PhosphoPoint]
Foxp3 (Forkhead box protein P3) regulates transcription of Sdcbp [HTRIdb; PMID 20554955]
Phosphorylation at Tyr4 by Src [PhosphoSite, REACH, RLIMS-P, Sparser; PMID 22349701, 27578500]
Phosphorylation at Ser6 by Ulk1 [PhosphoSite]
Phosphorylation at Tyr47 by Src [PhosphoSite, Sparser; PMID 29109268]
Phosphorylation at Ser61 by Ulk1 [PhosphoSite]
Phosphorylation at Ser132 by Aurka [PhosphoSite]
Phosphorylation at Thr201 by Aurka [PhosphoSite]
Binding partners, no direction known: Anp32b [HuRI, IntAct; PMID 25416956, 32296183]; Cbr3 [HINT, HuRI, IntAct; PMID 25910212, 31515488, 32296183]; Cd6 [HPRD, SPIKE; PMID 16034076]; Cda [HuRI, IntAct; PMID 25416956, 32296183]; Cdc34 [HuRI, IntAct; PMID 25416956, 32296183]; Cdcp1 [HuRI, IntAct; PMID 25416956, 32296183]; Cep55 [HuRI, IntAct; PMID 25416956, 32296183]; Clk3 [HuRI, IntAct; PMID 25416956, 32296183]; Cryaa [HuRI, IntAct; PMID 25416956, 31515488, 32296183]; Cutc [HuRI, IntAct; PMID 25416956, 32296183]; Dctd [HuRI, IntAct; PMID 25416956, 32296183]; Dmc1 [HINT, IntAct; PMID 25910212, 25416956, 31515488]; Drap1 [HuRI, IntAct; PMID 27107012, 32296183]; Eif1ad [HuRI, IntAct; PMID 25416956, 32296183]; Eif5a2 [HuRI, IntAct; PMID 25416956, 32296183]; Ftl1 [HINT, HuRI, IntAct; PMID 33961781, 25416956, 32296183]; Fzd7 [HINT, IntAct; PMID 18256285]; Gria1 [CA1, Cui2007, HPRD, Wang; PMID 11891216]; Grik1 [CA1, Cui2007, HPRD, Lit-BM-17, Wang; PMID 11891216, 12597860]; Grik2 [HINT, HPRD, Lit-BM-17; PMID 11891216, 12597860]; Grm7 [CA1, Cui2007, Wang; PMID 11891216]; Hmgb3 [HuRI, IntAct; PMID 25416956, 31515488, 32296183]; Hoxa1 [HuRI, IntAct; PMID 25416956, 32296183]; Hprt1 [HuRI, IntAct; PMID 25416956, 31515488, 32296183]; Hsbp1 [HuRI, IntAct; PMID 25416956, 32296183]; Il5ra [ELM, HINT, HPRD, LMPID, Lit-BM-17, NetPath; PMID 11498591, 12842047]; Ino80e [HuRI, IntAct; PMID 25416956, 32296183]; Kctd6 [HuRI, IntAct; PMID 25416956, 32296183]; Kctd9 [HuRI, IntAct; PMID 25416956, 32296183]; Khdrbs2 [HuRI, IntAct; PMID 25416956, 32296183]
Binding partners, no direction known: Klhl12 [HuRI, IntAct; PMID 25416956, 27107012, 32296183]; Krtap5-20 [HuRI, IntAct; PMID 25416956, 32296183]; Krtap5-21 [HuRI, IntAct; PMID 25416956, 32296183]; Krtap5-24 [HuRI, IntAct; PMID 25416956, 32296183]; Krtap5-25 [HuRI, IntAct; PMID 25416956, 32296183]; Krtap5-4 [HuRI, IntAct; PMID 25416956, 32296183]; Krtap5-5 [HuRI, IntAct; PMID 25416956, 32296183]; Ldoc1 [HuRI, IntAct; PMID 25416956, 32296183]; Lgals2 [HuRI, IntAct; PMID 25416956, 32296183]; Lsm6 [HuRI, IntAct; PMID 25416956, 32296183]; Lztfl1 [HuRI, IntAct; PMID 25416956, 32296183]; Mapre3 [HuRI, IntAct; PMID 25416956, 32296183]; Nectin1 [IntAct, Lit-BM-17; PMID 26787460]; Nf2 [Adhesome, CA1, Cui2007, HPRD, Lit-BM-17, Wang; PMID 11432873, 11891216]; Nkapd1 [HuRI, IntAct; PMID 25416956, 32296183]; Pdcd6ip [ELM, Lit-BM-17; PMID 22660413]; Pnma1 [HuRI, IntAct; PMID 25416956, 27107012, 32296183]; Pnma2 [HuRI, IntAct; PMID 25416956, 31515488, 32296183]; Psmc6 [HuRI, IntAct; PMID 25416956, 32296183]; Psme2 [HINT, HuRI, IntAct; PMID 33961781, 32296183]; Pycr3 [HuRI, IntAct; PMID 25416956, 32296183]; Rab5a [HPRD, Lit-BM-17; PMID 15014045]; Rnh1 [HuRI, IntAct; PMID 25416956, 29892012, 31515488, 32296183]; Rpl22 [HuRI, IntAct; PMID 27107012, 32296183]; Sdc1 [CA1, Cui2007, HPRD, LMPID, Wang; PMID 10770943, 11179419, 9391086, 19228696]; Sdc2 [BioGRID, HINT, HPRD, LMPID, Wang; PMID 9391086, 18256285, 22660413]; Sdc4 [Adhesome, ELM, HINT, HPRD, LMPID, Wang; PMID 12241528, 9391086, 12679023, 12842047, 16533050]; Sdcbp [HINT, HPRD, HuRI, IntAct, NetPath; PMID 12679023, 12842047, 16533050, 22673509, 33343836, 36939673, 11498591, 32296183]; Septin3 [HuRI, IntAct; PMID 25416956, 32296183]; Srek1ip1 [HuRI, IntAct; PMID 25416956, 32296183]
Binding partners, no direction known: Srsf7 [HuRI, IntAct; PMID 25416956, 32296183]; Ssna1 [HuRI, IntAct; PMID 25416956, 32296183]; Tdo2 [HuRI, IntAct; PMID 24722188, 25416956, 32296183]; Tifa [HuRI, IntAct; PMID 25416956, 27107012, 32296183]; Tnfaip8 [HuRI, IntAct; PMID 25416956, 32296183]; Traf5 [HuRI, IntAct; PMID 25416956, 27107012, 32296183]; Trim32 [HuRI, IntAct; PMID 25416956, 31515488, 32296183]; Trim54 [HuRI, IntAct; PMID 25416956, 32296183]; Ube2a [HuRI, IntAct; PMID 25416956, 32296183]; Washc3 [HuRI, IntAct; PMID 25416956, 32296183]; Wasl [HuRI, IntAct; PMID 25416956, 32296183]; Wdr91 [HPRD, SPIKE; PMID 16169070]; Zbtb8a [HuRI, IntAct; PMID 25416956, 32296183]